L-isoleucine biosynthesis in Candidatus Methanoperedens nitratireducens

Class: Amino-acid biosynthesis. Proteins placed by automatic annotation (unreviewed entries).

Sub-pathway: 2-oxobutanoate from pyruvate
Step 1 of 3: (R)-citramalate synthase (EC 2.3.3.21). Genes: cimA (ANME2D_01321, A0A062VC76), cimA (MNV_140019, A0A284VKT8)
  pyruvate + acetyl-CoA + H2O = (3R)-citramalate + CoA + H(+) [RHEA:19045]

Sub-pathway: L-isoleucine from 2-oxobutanoate
Step 1 of 4: acetolactate synthase (EC 2.2.1.6). Genes: ANME2D_01322 (A0A062V198), ANME2D_01323 (A0A062V6F5), ilvH (MNV_140017, A0A284VKW8), ilvI (MNV_140018, A0A284VKY2)
  2 pyruvate + H(+) = (2S)-2-acetolactate + CO2 [RHEA:25249]
Step 2 of 4: ketol-acid reductoisomerase (NADP(+)) (EC 1.1.1.86); ketol-acid reductoisomerase [NAD(P)(+)] (EC 1.1.1.383); ketol-acid reductoisomerase (NAD(+)) (EC 1.1.1.382). Genes: ilvC (ANME2D_01793, A0A062V7I6), ilvC (MNV_1030011, A0A284VID1)
  (2R)-2,3-dihydroxy-3-methylbutanoate + NADP(+) = (2S)-2-acetolactate + NADPH + H(+) [RHEA:22068]
  (2R,3R)-2,3-dihydroxy-3-methylpentanoate + NADP(+) = (S)-2-ethyl-2-hydroxy-3-oxobutanoate + NADPH + H(+) [RHEA:13493]
  (2R)-2,3-dihydroxy-3-methylbutanoate + NAD(+) = (2S)-2-acetolactate + NADH + H(+) [RHEA:30627]
Step 3 of 4: dihydroxy-acid dehydratase (EC 4.2.1.9). Genes: ilvD (ANME2D_02262, A0A062V6Y2), ilvD (MNV_80048, A0A284VU05)
  (2R)-2,3-dihydroxy-3-methylbutanoate = 3-methyl-2-oxobutanoate + H2O [RHEA:24809]
  (2R,3R)-2,3-dihydroxy-3-methylpentanoate = (S)-3-methyl-2-oxopentanoate + H2O [RHEA:27694]
Step 4 of 4: branched-chain-amino-acid transaminase (EC 2.6.1.42). Genes: ilvE (ANME2D_02207, A0A062V295)
  L-leucine + 2-oxoglutarate = 4-methyl-2-oxopentanoate + L-glutamate [RHEA:18321]
  L-isoleucine + 2-oxoglutarate = (S)-3-methyl-2-oxopentanoate + L-glutamate [RHEA:24801]
  L-valine + 2-oxoglutarate = 3-methyl-2-oxobutanoate + L-glutamate [RHEA:24813]
Step 4 of 4: branched-chain-amino-acid transaminase (EC 2.6.1.42). Genes: ilvE (MNV_1800020, A0A284VMC7)
  L-valine + 2-oxoglutarate = 3-methyl-2-oxobutanoate + L-glutamate [RHEA:24813]
  L-isoleucine + 2-oxoglutarate = (S)-3-methyl-2-oxopentanoate + L-glutamate [RHEA:24801]
  L-leucine + 2-oxoglutarate = 4-methyl-2-oxopentanoate + L-glutamate [RHEA:18321]
